superpathway of choline biosynthesis

Organism: Brassica oleracea var. capitata
Source: Boleracea_capitataCyc enzyme list, placed on PMN pathways by enzyme name (computationally predicted pathway/genome database)

Identifier: PWY-4762
Pathway class: Fatty Acid and Lipid Biosynthesis
Sub-pathways: choline biosynthesis III; choline biosynthesis I
Evidence in the reference record: curator inference

Summary (from the reference record of this pathway):
Summary from MetaCyc: Choline is a fundamental metabolite in plants because of its contribution to the synthesis of the membrane phospholipid phosphatidylcholine, which accounts for 40 to 60% of lipids in non-plastid plant membranes [PMID 12215503]. Choline is also a precursor for the formation of glycine betaine (glycine betaine biosynthesis III (plants)) in certain plants such as spinach, where this osmoprotectant is accumulated and confers also tolerance to salinity, drought, and other environmental stresses. In addition choline has been recognized as an essential nutrient for humans [PMID 11481443]. The choline biosynthetic pathway enables plants to decouple choline synthesis from lipid metabolism (Kennedy pathway - triacylglycerol biosynthesis) and provides them with the metabolic flexibility to adapt to environmental conditions where large and variable amounts of choline are beneficial for survival [PMID 11461929]. The first step in choline biosynthesis is the direct decarboxylation of serine to ethanolamine [PMID 11461929], which is catalyzed by a serine decarboxylase unique to plants [PMID 14634155]. Ethanolamine is widely recognized as the entrance compound to choline biosynthesis. The synthesis of choline from ethanolamine may take place at three parallel pathways, where three consecutive N-methylation steps are carried out either on free-bases, phospho-bases [PMID 10799484], phosphatidyl-bases [PMID 11481443] or a mixture of the latter. The biosynthesis of choline appears to be regulated by a feedback response of phosphocholine inhibiting its own synthesis by decreasing N-methyltransferase (PEAMT) activities involved in the pathway [PMID 10799484]. The activity of PEAMT was considerably increased when plants were exposed to salt stress [PMID 10799484] [PMID 12232019], which is consistent with the high demand for choline as osmoprotectant precursor in such plants. The release of choline from the different pathway levels is species-specific. Phosphocholine can either be directly dephosphorylated to release choline as observed in spinach [PMID 12232019] or incorporated into phosphatidylcholine with the subsequent release of choline, as in tobacco [PMID 10806254].

Reaction steps:
[choline biosynthesis I]
1. H+ + L-serine => ethanolamine + CO2 (EC 4.1.1; RXN-5641)
   no enzyme is linked to this step in the database
2. ethanolamine + ATP => H+ + O-phosphoethanolamine + ADP (EC 2.7.1.82; ETHANOLAMINE-KINASE-RXN)
   enzyme: ethanolamine kinase, encoded by Bol027770, Bol026181
3. S-adenosyl-L-methionine + O-phosphoethanolamine => H+ + S-adenosyl-L-homocysteine + N-methylethanolamine phosphate (EC 2.1.1.103; 2.1.1.103-RXN)
   enzyme: phosphoethanolamine N-methyltransferase, encoded by Bol016215, Bol011590, Bol043984, Bol035857, Bol013840, Bol040893, Bol040001, Bol044864, Bol026254
4. S-adenosyl-L-methionine + N-methylethanolamine phosphate => H+ + N-dimethylethanolamine phosphate + S-adenosyl-L-homocysteine (EC 2.1.1.103; RXN-5642)
   no enzyme is linked to this step in the database
5. S-adenosyl-L-methionine + N-dimethylethanolamine phosphate => H+ + phosphocholine + S-adenosyl-L-homocysteine (EC 2.1.1.103; RXN-5643)
   no enzyme is linked to this step in the database
6. phosphocholine + H2O => choline + phosphate (EC 3.1.3.75; RXN-5647; location: periplasm (sensu Gram-negative Bacteria))
   enzyme: phosphocholine phosphatase, encoded by Bol013254, Bol009758
[choline biosynthesis III]
7. H+ + phosphocholine + CTP => CDP-choline + diphosphate (EC 2.7.7.15; 2.7.7.15-RXN)
   enzyme: CTP:phosphocholine cytidylyltransferase, encoded by Bol014081, Bol018312, Bol013293, Bol008206
8. a 1,2-diacyl-sn-glycerol + CDP-choline => a phosphatidylcholine + CMP + H+ (EC 2.7.8.2; RXN-5781)
   enzyme: diacylglycerol cholinephosphotransferase, encoded by Bol031438, Bol010395, Bol020028, Bol042732
9. a phosphatidylcholine + H2O => a phosphatidate + choline + H+ (EC 3.1.4.4; PHOSCHOL-RXN)
   enzyme: phosphatidylcholine cholineesterase, encoded by Bol029053, Bol033478, Bol029947, Bol035065, Bol011194, Bol036904, Bol016403, Bol022377, Bol022358, Bol018692, Bol026759, Bol039051, Bol034729, Bol034730
[choline biosynthesis II]
10. S-adenosyl-L-methionine + ethanolamine => H+ + N-monomethylethanolamine + S-adenosyl-L-homocysteine (EC 2.1.1; RXN-5761)
11. S-adenosyl-L-methionine + N-monomethylethanolamine => H+ + N-dimethylethanolamine + S-adenosyl-L-homocysteine (EC 2.1.1; RXN-5762)
12. S-adenosyl-L-methionine + N-dimethylethanolamine => H+ + choline + S-adenosyl-L-homocysteine (EC 2.1.1; RXN-5763)

Genes (35): Bol027770, Bol026181, Bol016215, Bol011590, Bol043984, Bol035857, Bol013840, Bol040893, Bol040001, Bol044864, Bol026254, Bol013254, Bol009758, Bol014081, Bol018312, Bol013293, Bol008206, Bol031438, Bol010395, Bol020028, Bol042732, Bol029053, Bol033478, Bol029947, Bol035065, Bol011194, Bol036904, Bol016403, Bol022377, Bol022358, Bol018692, Bol026759, Bol039051, Bol034729, Bol034730
